Protein homeostasis > protein quality control > Hsp90 chaperone system > Hsp90-co-chaperone (SGT1)
Eucalyptus grandis, MapMan bin assignment (PLAZA 5.0)

Identifier: 19.1.6.3
Parent bin: Protein homeostasis > protein quality control > Hsp90 chaperone system

Genes assigned to this bin (2):
- LOC104441710 (protein SGT1 homolog)
- LOC104448141 (protein SGT1 homolog)
